Pgriseofulvum (Penicillium-GEMs): plant sterol biosynthesis
Organism: Penicillium griseofulvum
7 reactions and 3 genes.
The model file names no subsystems; reactions are grouped by the subsystem or pathway that their identifiers have in BiGG, VMH, KEGG or MetaCyc, so a group may be only a fragment of its pathway.

1. no name ENZRXN-7462 (RXN-707)
   ergosta-5,7,24(28)-trien-3beta-ol + NADPH + H+ → 24-methylenecholesterol + NADP+  (CCO-CYTOSOL)
   Genes: KXG51753.1

2. no name ENZRXN-5781 (RXN-4222)
   24-methylenecholesterol → 24-methyldesmosterol  (CCO-CYTOSOL)
   Genes: KXG53331.1

3. no name ENZRXN1F-2560 (RXN-708)
   24-methyldesmosterol + H+ + NADPH → campesterol + NADP+  (CCO-CYTOSOL)
   Genes: KXG53331.1

4. no name ENZRXN-18535 (RXN-4210)
   NADPH + H+ + 5-dehydroavenasterol → NADP+ + isofucosterol  (CCO-CYTOSOL)
   Genes: KXG51753.1

5. no name ENZRXN-5782 (RXN-4221)
   isofucosterol → Delta24-25-sitosterol  (CCO-CYTOSOL)
   Genes: KXG53331.1

6. no name ENZRXN-5783 (RXN-4224)
   NADPH + Delta24-25-sitosterol + H+ → NADP+ + sitosterol  (CCO-CYTOSOL)
   Genes: KXG53331.1

7. no name ENZRXN-5763 (2.1.1.143-RXN)
   S-adenosyl-L-methionine + 24-methylenelophenol → H+ + 24-ethylidenelophenol + S-adenosyl-L-homocysteine  (CCO-CYTOSOL)
   Genes: KXG53990.1